L-phenylalanine degradation in Oceanihabitans sediminis

Class: Amino-acid degradation. Proteins placed by automatic annotation (unreviewed entries).

Other members. Genes: fahA (DU428_11765, A0A368P3T5)
